Aminoacyl-tRNA synthetases in Pelagovum pacificum SM1903

Genome GCF_016134045.1 (Alphaproteobacteria); 22 of 26 orthologous groups present.

- AlaS, Alanyl-tRNA synthetase (COG0013; EC 6.1.1.7): I8N54_RS11235 (WP_140192475.1, 884 aa)
  tRNA(Ala) + L-alanine + ATP = L-alanyl-tRNA(Ala) + AMP + diphosphate
- ArgS, Arginyl-tRNA synthetase (COG0018; EC 6.1.1.19): I8N54_RS08345 (WP_140193005.1, 580 aa)
  tRNA(Arg) + L-arginine + ATP = L-arginyl-tRNA(Arg) + AMP + diphosphate
- AspS, Aspartyl-tRNA synthetase (COG0173; EC 6.1.1.12): I8N54_RS04085 (WP_140193790.1, 592 aa)
  tRNA(Asp) + L-aspartate + ATP = L-aspartyl-tRNA(Asp) + AMP + diphosphate
- CysS, Cysteinyl-tRNA synthetase (COG0215; EC 6.1.1.16): I8N54_RS08385 (WP_140192997.1, 456 aa)
  tRNA(Cys) + L-cysteine + ATP = L-cysteinyl-tRNA(Cys) + AMP + diphosphate
- GatA, Asp-tRNAAsn/Glu-tRNAGln amidotransferase A subunit or related amidase (COG0154; EC 6.3.5.7): I8N54_RS00515 (WP_140194466.1, 441 aa), I8N54_RS02165 (WP_140194148.1, 510 aa), I8N54_RS04670 (WP_140193675.1, 448 aa), I8N54_RS12270 (WP_140197138.1, 493 aa)
  L-glutamyl-tRNA(Gln) + L-glutamine + ATP + H2O = L-glutaminyl-tRNA(Gln) + L-glutamate + ADP + phosphate + H(+)
- GatB, Asp-tRNAAsn/Glu-tRNAGln amidotransferase B subunit (COG0064): I8N54_RS13420 (WP_140197557.1, 502 aa)
- GatC, Asp-tRNAAsn/Glu-tRNAGln amidotransferase C subunit (COG0721): I8N54_RS12275 (WP_140197139.1, 95 aa)
- GlyS, Glycyl-tRNA synthetase beta subunit (COG0751; EC 6.1.1.14): I8N54_RS03840 (WP_140193835.1, 704 aa)
  tRNA(Gly) + glycine + ATP = glycyl-tRNA(Gly) + AMP + diphosphate
- GlyQ, Glycyl-tRNA synthetase alpha subunit (COG0752; EC 6.1.1.14): I8N54_RS03830 (WP_140193837.1, 306 aa)
  tRNA(Gly) + glycine + ATP = glycyl-tRNA(Gly) + AMP + diphosphate
- HisS, Histidyl-tRNA synthetase (COG0124; EC 6.1.1.21): I8N54_RS15090 (WP_140195969.1, 491 aa)
  tRNA(His) + L-histidine + ATP = L-histidyl-tRNA(His) + AMP + diphosphate + H(+)
- IleS, Isoleucyl-tRNA synthetase (COG0060; EC 6.1.1.5): I8N54_RS12780 (WP_140197228.1, 967 aa)
  tRNA(Ile) + L-isoleucine + ATP = L-isoleucyl-tRNA(Ile) + AMP + diphosphate
- LeuS, Leucyl-tRNA synthetase (COG0495; EC 6.1.1.4): I8N54_RS00430 (WP_140195696.1, 853 aa)
  tRNA(Leu) + L-leucine + ATP = L-leucyl-tRNA(Leu) + AMP + diphosphate
- LysS, Lysyl-tRNA synthetase (class I) (COG1384; EC 6.1.1.6): I8N54_RS15735 (WP_140196191.1, 528 aa)
  tRNA(Lys) + L-lysine + ATP = L-lysyl-tRNA(Lys) + AMP + diphosphate
- MetG, Methionyl-tRNA synthetase (COG0143; EC 6.1.1.10): I8N54_RS03425 (WP_140193912.1, 570 aa)
  tRNA(Met) + L-methionine + ATP = L-methionyl-tRNA(Met) + AMP + diphosphate
- PheS, Phenylalanyl-tRNA synthetase alpha subunit (COG0016; EC 6.1.1.20): I8N54_RS17315 (WP_140196732.1, 356 aa)
  tRNA(Phe) + L-phenylalanine + ATP = L-phenylalanyl-tRNA(Phe) + AMP + diphosphate + H(+)
- PheT, Phenylalanyl-tRNA synthetase beta subunit (COG0072; EC 6.1.1.20): I8N54_RS17300 (WP_140196726.1, 799 aa)
  tRNA(Phe) + L-phenylalanine + ATP = L-phenylalanyl-tRNA(Phe) + AMP + diphosphate + H(+)
- ProS, Prolyl-tRNA synthetase (COG0442; EC 6.1.1.15): I8N54_RS10735 (WP_140192569.1, 466 aa)
  tRNA(Pro) + L-proline + ATP = L-prolyl-tRNA(Pro) + AMP + diphosphate
- SerS, Seryl-tRNA synthetase (COG0172; EC 6.1.1.11): I8N54_RS07685 (WP_140193120.1, 429 aa)
  (1) tRNA(Ser) + L-serine + ATP = L-seryl-tRNA(Ser) + AMP + diphosphate + H(+). (2) tRNA(Sec) + L-serine + ATP = L-seryl-tRNA(Sec) + AMP + diphosphate + H(+)
- TrpS, Tryptophanyl-tRNA synthetase (COG0180; EC 6.1.1.2): I8N54_RS16335 (WP_140196391.1, 339 aa)
  tRNA(Trp) + L-tryptophan + ATP = L-tryptophyl-tRNA(Trp) + AMP + diphosphate + H(+)
- TyrS, Tyrosyl-tRNA synthetase (COG0162; EC 6.1.1.1): I8N54_RS09650 (WP_140192768.1, 414 aa)
  tRNA(Tyr) + L-tyrosine + ATP = L-tyrosyl-tRNA(Tyr) + AMP + diphosphate + H(+)
- ThrS, Threonyl-tRNA synthetase (COG0441; EC 6.1.1.3): I8N54_RS12410 (WP_140197163.1, 653 aa)
  tRNA(Thr) + L-threonine + ATP = L-threonyl-tRNA(Thr) + AMP + diphosphate + H(+)
- ValS, Valyl-tRNA synthetase (COG0525; EC 6.1.1.9): I8N54_RS06100 (WP_140193407.1, 978 aa)
  tRNA(Val) + L-valine + ATP = L-valyl-tRNA(Val) + AMP + diphosphate
Not found in this genome: AsnS (COG0017), GRS1 (COG0423), LysU (COG1190), SepRS (COG2024)
